Asparagine biosynthesis in Rugamonas DEMB1

Genome GCF_029834475.1 (Betaproteobacteria); 1 of 2 orthologous groups present.

- AsnB, Asparagine synthetase B (glutamine-hydrolyzing) (COG0367; EC 6.3.5.4): QC826_RS13150 (WP_279766002.1, 631 aa), QC826_RS15595 (WP_279761461.1, 580 aa), QC826_RS15635 (WP_279761474.1, 631 aa), QC826_RS15770 (WP_279761497.1, 616 aa), QC826_RS29500 (WP_279763591.1, 530 aa)
  L-aspartate + L-glutamine + ATP + H2O = L-asparagine + L-glutamate + AMP + diphosphate + H(+)
Not found in this genome: AsnA (COG2502)
